# Atmin
Organism: Rattus norvegicus (translated from human by orthology)
Evidence: text mining, prediction, high-throughput screens or automatic expansion of pathway diagrams; not curated as such by hand
Identifier: F1LN81

Text-mined or predicted regulation:
1. Transcription factors without a cited paper, each regulates transcription of Atmin: A0A8I5ZMQ8 [ENCODE-proximal, HOCOMOCO, JASPAR, PAZAR, DoRothEA confidence C]; Egr1, Ets1, Foxp1 [PAZAR, DoRothEA confidence D]; Zeb1 [ENCODE-proximal]